S-adenosyl-L-methionine biosynthesis in Aquimarina algicola

Class: Amino-acid biosynthesis. Proteins placed by automatic annotation (unreviewed entries).

Sub-pathway: S-adenosyl-L-methionine from L-methionine
Step 1 of 1: methionine adenosyltransferase (EC 2.5.1.6). Genes: metK (FHK87_11590, A0A504J524)
  L-methionine + ATP + H2O = S-adenosyl-L-methionine + phosphate + diphosphate [RHEA:21080]
